EMBL GEMs Treponema lecithinolyticum ATCC 700332: Alternate Carbon Metabolism
Organism: Treponema lecithinolyticum ATCC 700332
77 reactions and 71 genes.
The model file names no subsystems; reactions are grouped by the subsystem or pathway that their identifiers have in BiGG, VMH, KEGG or MetaCyc, so a group may be only a fragment of its pathway.

reaction | equation | compartment | EC | gene rule | PMID
12PPDt: S-Propane-1,2-diol facilitated transport | (S)-Propane-1,2-diol [extracellular space] <-> (S)-Propane-1,2-diol [cytosol] | several | - | - | -
LCARS: Lacaldehyde reductase (S-propane-1,2-diol forming) | H+ + L-Lactaldehyde + NADH <-> (S)-Propane-1,2-diol + NAD+ | cytosol | 1.1.1.77 | HMPREF9193_RS01945 [WP_021686365_1] or HMPREF9193_RS02615 [WP_021686506_1] | -
5DGLCNR: 5-dehydro-D-gluconate reductase | 5-Dehydro-D-gluconate + H+ + NADPH <-> D-Gluconate + NADP+ | cytosol | 1.1.1.69 | HMPREF9193_RS09350 [WP_040848080_1] | -
ACM6PH: N-acetylmuramate 6-phosphate hydrolase | N-acetylmuramate 6-phosphate + H2O -> N-Acetyl-D-glucosamine 6-phosphate + D-Lactate | cytosol | 4.2.1.126 | murQ [WP_021686103_1] | -
AGDC: N-acetylglucosamine-6-phosphate deacetylase | N-Acetyl-D-glucosamine 6-phosphate + H2O -> Acetate + D-Glucosamine 6-phosphate | cytosol | 3.5.1.25 | nagA [WP_040847460_1] | -
G6PDA: Glucosamine-6-phosphate deaminase | D-Glucosamine 6-phosphate + H2O -> D-Fructose 6-phosphate + Ammonium | cytosol | 3.5.99.6 | nagB [WP_021686739_1] | -
MAN6PI: Mannose-6-phosphate isomerase | D-Mannose 6-phosphate <-> D-Fructose 6-phosphate | cytosol | 5.3.1.8 | HMPREF9193_RS09090 [WP_040848190_1] | -
SBTPD: Sorbitol-6-phosphate dehydrogenase | NAD+ + D-Sorbitol 6-phosphate <-> D-Fructose 6-phosphate + H+ + NADH | cytosol | 1.1.1.140 | HMPREF9193_RS04055 [WP_021686800_1] | -
AMANAPEr: N-acetylmannosamine 6-phosphate epimerase | N-Acetyl-D-mannosamine 6-phosphate <-> N-Acetyl-D-glucosamine 6-phosphate | cytosol | 5.1.3.9 | - | -
ACNML: N-Acetylneuraminate lyase | N-Acetylneuraminate -> N-Acetyl-D-mannosamine + Pyruvate | cytosol | 4.1.3.3 | HMPREF9193_RS09345 [WP_021687883_1] | -
AMANK: N-acetyl-D-mannosamine kinase | N-Acetyl-D-mannosamine + ATP -> N-Acetyl-D-mannosamine 6-phosphate + ADP + H+ | cytosol | 2.7.1.60 | hprK [WP_021686696_1] | -
MCITL2: Methylisocitrate lyase | Methylisocitrate <-> Pyruvate + Succinate | cytosol | 4.1.3.30 | - | -
ADNUC: Adenosine hydrolase | Adenosine + H2O -> Adenine + D-Ribose | cytosol | 3.2.2.8 | rihC [WP_021687962_1] | -
RBK: Ribokinase | ATP + D-Ribose -> ADP + H+ + Alpha-D-Ribose 5-phosphate | cytosol | 2.7.1.15 | HMPREF9193_RS09715 [WP_021687959_1] or rbsK [WP_021687960_1] | -
PPM: Phosphopentomutase | Alpha-D-Ribose 1-phosphate <-> Alpha-D-Ribose 5-phosphate | cytosol | 5.4.2, 5.4.2.2, 5.4.2.7 | HMPREF9193_RS03230 [WP_021686632_1] or HMPREF9193_RS10150 [WP_021688052_1] | -
ALCD4: Alcohol dehydrogenase (butanol) | NAD+ + Butanol <-> Butanal + H+ + NADH | cytosol | 1.1.1, 1.1.1.- | adhE [WP_021686574_1] | -
ALTRH: Altronate hydrolase | D-Altronate -> 2-Dehydro-3-deoxy-D-gluconate + H2O | cytosol | 4.2.1.7 | - | -
DDGLK: 2-dehydro-3-deoxygluconokinase | 2-Dehydro-3-deoxy-D-gluconate + ATP -> 2-Dehydro-3-deoxy-D-gluconate 6-phosphate + ADP + H+ | cytosol | 2.7.1.45 | HMPREF9193_RS07605 [WP_021687525_1] or HMPREF9193_RS05985 [WP_040847673_1] | -
ARABDI: L-fucose isomerase | D Arabinose <-> D-Ribulose | cytosol | 5.3.1.3 | mutS [WP_021686077_1] or HMPREF9193_RS03405 [WP_021686668_1] | -
ARAI: L-arabinose isomerase | L-Arabinose <-> L-Ribulose | cytosol | 5.3.1.4 | - | -
RBK_L1: L-ribulokinase (L-ribulose) | ATP + L-Ribulose -> ADP + H+ + L-Ribulose 5-phosphate | cytosol | 2.7.1.16 | HMPREF9193_RS09895 [WP_021687999_1] | -
RBP4E: L-ribulose-phosphate 4-epimerase | L-Ribulose 5-phosphate <-> D-Xylulose 5-phosphate | cytosol | 5.1.3.4 | HMPREF9193_RS09900 [WP_021688000_1] | -
ARGDr: Arginine deiminase | L-Arginine + H2O -> L-Citrulline + Ammonium | cytosol | 3.5.3.6 | HMPREF9193_RS07670 [WP_021687540_1] | -
CDGUNPD: 3,5-cyclic-nucleotide phosphodiesterase | H2O + Cyclic diguanosine monophosphate -> H+ + 5-Phosphoguanylyl(3->5)guanosine | cytosol | - | HMPREF9193_RS10680 [WP_021686508_1] or HMPREF9193_RS10795 [WP_021687152_1] or HMPREF9193_RS05970 [WP_021687185_1] or HMPREF9193_RS09390 [WP_021687892_1] or HMPREF9193_RS09475 [WP_021687911_1] | -
CYTDH: Cytidine hydrolase | Cytidine + H2O -> Cytosine + D-Ribose | cytosol | 3.2.2.8 | rihC [WP_021687962_1] | -
DC6PH: Diacetylchitobiose-6-phosphate hydrolase | Diacetylchitobiose-6-phosphate + H2O -> N-Acetyl-D-glucosamine + N-Acetyl-D-glucosamine 6-phosphate | cytosol | - | - | -
DRBK: Deoxyribokinase | ATP + Deoxyribose -> 2-Deoxy-D-ribose 5-phosphate + ADP + H+ | cytosol | 2.7.1.15 | HMPREF9193_RS09715 [WP_021687959_1] | -
DRPA: Deoxyribose-phosphate aldolase | 2-Deoxy-D-ribose 5-phosphate -> Acetaldehyde + Glyceraldehyde 3-phosphate | cytosol | 4.1.2.4 | deoC [WP_040847525_1] | -
ALDD2x: Aldehyde dehydrogenase (acetaldehyde, NAD) | Acetaldehyde + H2O + NAD+ -> Acetate + 2 H+ + NADH | cytosol | 1.2.1.5 | HMPREF9193_RS01945 [WP_021686365_1] | -
TGBPA: Tagatose-bisphosphate aldolase | D-Tagatose 1,6-biphosphate <-> Dihydroxyacetone phosphate + Glyceraldehyde 3-phosphate | cytosol | 4.1.2.40 | WP_021686218.1 and HMPREF9193_RS07630 [WP_021687530_1] | -
FCLPA: L-fuculose 1-phosphate aldolase | L-Fuculose 1-phosphate <-> Dihydroxyacetone phosphate + L-Lactaldehyde | cytosol | 4.1.2.17 | HMPREF9193_RS01225 [WP_040847280_1] | -
G3PD2: Glycerol-3-phosphate dehydrogenase (NADP) | Glycerol 3-phosphate + NADP+ <-> Dihydroxyacetone phosphate + H+ + NADPH | cytosol | 1.1.1.94 | HMPREF9193_RS08040 [WP_021687614_1] | -
LCADi: Lactaldehyde dehydrogenase | H2O + L-Lactaldehyde + NAD+ -> 2 H+ + L-Lactate + NADH | cytosol | 1.2.1.22 | adhE [WP_021686574_1] | -
FCI: L-fucose isomerase | L-Fucose <-> L-fuculose | cytosol | 5.3.1.3 | HMPREF9193_RS03405 [WP_021686668_1] | -
FCLK: L-fuculokinase | ATP + L-fuculose -> ADP + L-Fuculose 1-phosphate + H+ | cytosol | 2.7.1.51 | HMPREF9193_RS04050 [WP_040847563_1] | -
FFSD: Beta-fructofuranosidase | H2O + Sucrose 6-phosphate -> D-Fructose + D-Glucose 6-phosphate | cytosol | 3.2.1.26 | HMPREF9193_RS07360 [WP_021687472_1] | -
HEX7: Hexokinase (D-fructose:ATP) | ATP + D-Fructose -> ADP + D-Fructose 6-phosphate + H+ | cytosol | 2.7.1.4 | HMPREF9193_RS07365 [WP_021687474_1] or HMPREF9193_RS00715 [WP_040847174_1] | -
XYLI2: Xylose isomerase | D-Glucose <-> D-Fructose | cytosol | 5.3.1.5 | xylA [WP_021686300_1] | -
PGMT: Phosphoglucomutase | D-Glucose 1-phosphate <-> D-Glucose 6-phosphate | cytosol | 5.4.2.5 | HMPREF9193_RS10150 [WP_021688052_1] | -
FRUK: Fructose-1-phosphate kinase | ATP + D-Fructose 1-phosphate -> ADP + D-Fructose 1,6-bisphosphate + H+ | cytosol | 2.7.1.56 | HMPREF9193_RS04525 [WP_021686895_1] | -
GAL1PPpp: D-galactose 1-phosphatase | Alpha-D-Galactose 1-phosphate + H2O -> D-Galactose + Phosphate | periplasm | 3.1.3.94 | HMPREF9193_RS08280 [WP_040848028_1] | -
GALS3: A-galactosidase (melibiose) | H2O + Melibiose -> D-Galactose + D-Glucose | cytosol | 3.2.1.22 | HMPREF9193_RS03315 [WP_021686649_1] or melA [WP_021687526_1] | -
GALKr: Galactokinase | ATP + D-Galactose <-> ADP + Alpha-D-Galactose 1-phosphate + H+ | cytosol | 2.7.1.6 | HMPREF9193_RS05955 [WP_021687182_1] or HMPREF9193_RS09035 [WP_021687820_1] | -
UGLT: UDPglucose--hexose-1-phosphate uridylyltransferase | Alpha-D-Galactose 1-phosphate + UDPglucose <-> D-Glucose 1-phosphate + UDPgalactose | cytosol | 2.7.7.12 | - | -
MLTP1: Maltodextrin phosphorylase (maltopentaose) | Maltopentaose + Phosphate <-> D-Glucose 1-phosphate + Maltotetraose | cytosol | 2.4.1.1 | - | -
MLTP2: Maltodextrin phosphorylase (maltohexaose) | Maltohexaose + Phosphate <-> D-Glucose 1-phosphate + Maltopentaose | cytosol | 2.4.1.1 | - | -
AMALT3: Amylomaltase (maltopentaose) | Maltose + Maltopentaose -> D-Glucose + Maltohexaose | cytosol | 2.4.1.25 | malQ [WP_021686414_1] | -
AMALT4: Amylomaltase (maltohexaose) | Maltose + Maltohexaose -> D-Glucose + Maltoheptaose | cytosol | 2.4.1.25 | malQ [WP_021686414_1] | -
MLTG5: Maltodextrin glucosidase (maltoheptaose) | H2O + Maltoheptaose -> D-Glucose + Maltohexaose | cytosol | 3.2.1.20 | - | -
AMALT2: Amylomaltase (maltotetraose) | Maltose + Maltotetraose -> D-Glucose + Maltopentaose | cytosol | 2.4.1.25 | malQ [WP_021686414_1] | -
MLTG2: Maltodextrin glucosidase (maltotetraose) | H2O + Maltotetraose -> D-Glucose + Maltotriose | cytosol | - | - | -
AMALT1: Amylomaltase (maltotriose) | Maltose + Maltotriose -> D-Glucose + Maltotetraose | cytosol | 2.4.1.25 | malQ [WP_021686414_1] | -
UDPG4E: UDPglucose 4-epimerase | UDPglucose <-> UDPgalactose | cytosol | 5.1.3.2 | HMPREF9193_RS00050 [WP_021685983_1] or HMPREF9193_RS07830 [WP_021687570_1] or galE [WP_040847342_1] | -
GLTPD: Galactitol-1-phosphate dehydrogenase | Galactitol 1-phosphate + NAD+ <-> H+ + NADH + D-Tagatose 6-phosphate | cytosol | 1.1.1.251, 1.1.1. | HMPREF9193_RS04235 [WP_040847569_1] | -
PFK_2: Phosphofructokinase | ATP + D-Tagatose 6-phosphate -> ADP + H+ + D-Tagatose 1,6-biphosphate | cytosol | 2.7.1.56 | HMPREF9193_RS01640 [WP_021686303_1] or HMPREF9193_RS04525 [WP_021686895_1] or (WP_021686218.1 and HMPREF9193_RS07630 [WP_021687530_1]) | -
GLYK: Glycerol kinase | ATP + Glycerol -> ADP + Glycerol 3-phosphate + H+ | cytosol | 2.7.1.30 | glpK [WP_021686561_1] | -
GUI1: Glucuronate isomerase (D-glucuronate) | D-Glucuronate <-> D-Fructuronate | cytosol | 5.3.1.12 | uxaC [WP_021686328_1] | -
MANAO: Mannonate oxidoreductase | D-Mannonate + NAD+ <-> D-Fructuronate + H+ + NADH | cytosol | 1.1.1.57 | HMPREF9193_RS01750 [WP_021686326_1] | -
GUI2: Glucuronate isomerase (D-galacturonate) | D-Galacturonate <-> D-Tagaturonate | cytosol | 5.3.1.12 | uxaC [WP_021686328_1] | -
TAGURr: Tagaturonate reductase | D-Altronate + NAD+ <-> H+ + NADH + D-Tagaturonate | cytosol | 1.1.1.58 | - | -
INOSR: Ketoinositol reductase | Myo-Inositol + NADP+ <-> H+ + NADPH + 2-Inosose | cytosol | - | - | -
LACZ: B-galactosidase | H2O + Lactose -> D-Galactose + D-Glucose | cytosol | 3.2.1.23 | HMPREF9193_RS03110 [WP_021686607_1] | -
MNNH: D-mannonate hydrolyase | D-Mannonate -> 2-Dehydro-3-deoxy-D-gluconate + H2O | cytosol | 4.2.1.8 | uxuA [WP_021686327_1] | -
OBTFL: 2-Oxobutanoate formate lyase | 2-Oxobutanoate + CoA -> Formate + Propanoyl-CoA | cytosol | 2.3.1.54 | pflB [WP_040847445_1] or (HMPREF9193_RS01015 [WP_021686177_1] and HMPREF9193_RS01875 [WP_040847224_1]) or (pflA [WP_021686682_1] and pflB [WP_040847445_1]) | -
MCITS: 2-methylcitrate synthase | H2O + Oxaloacetate + Propanoyl-CoA -> 2-Methylcitrate + CoA + H+ | cytosol | 2.3.3.5 | HMPREF9193_RS09950 [WP_021688011_1] | -
POR3b: Pyruvate synthase | 2-Oxobutanoate + CoA + Ferredoxin (oxidized form 4:2) <-> CO2 + H+ + Propanoyl-CoA + Ferredoxin (reduced form 4:2) | cytosol | - | - | -
PTA2: Phosphate acetyltransferase | Phosphate + Propanoyl-CoA -> CoA + Propanoyl phosphate | cytosol | 2.3.1.8 | pta [WP_021687247_1] | -
PPAKr: Propionate kinase | ADP + Propanoyl phosphate <-> ATP + Propionate (n-C3:0) | cytosol | 2.7.2.15 | HMPREF9193_RS09800 [WP_021687976_1] | -
PGLYCP: Phosphoglycolate phosphatase | 2-Phosphoglycolate + H2O -> Glycolate + Phosphate | cytosol | 3.1.3.18 | HMPREF9193_RS01515 [WP_021686279_1] or HMPREF9193_RS03440 [WP_021686675_1] or HMPREF9193_RS04960 [WP_021686984_1] | -
PMANM: Phosphomannomutase | D-Mannose 1-phosphate <-> D-Mannose 6-phosphate | cytosol | 5.4.2.8 | HMPREF9193_RS00605 [WP_021686090_1] or HMPREF9193_RS04455 [WP_021686881_1] or HMPREF9193_RS10150 [WP_021688052_1] | -
SUCR: Sucrose hydrolyzing enzyme | H2O + Sucrose -> D-Fructose + D-Glucose | cytosol | 3.2.1.48 | HMPREF9193_RS07360 [WP_021687472_1] | -
TREH: Alpha,alpha-trehalase | H2O + Trehalose -> 2 D-Glucose | cytosol | 3.2.1.28 | HMPREF9193_RS00980 [WP_040847262_1] | -
URIH: Uridine hydrolase | H2O + Uridine -> D-Ribose + Uracil | cytosol | 3.2.2.3 | rihC [WP_021687962_1] | -
XYLI1: Xylose isomerase | D-Xylose <-> D-Xylulose | cytosol | 5.3.1.5 | xylA [WP_021686300_1] | -
XYLK: Xylulokinase | ATP + D-Xylulose -> ADP + H+ + D-Xylulose 5-phosphate | cytosol | 2.7.1.17 | HMPREF9193_RS01245 [WP_021686224_1] or HMPREF9193_RS02410 [WP_021686463_1] or HMPREF9193_RS09895 [WP_021687999_1] or WP_040847308.1 | -
XYLK2: L-xylulokinase | ATP + L-Xylulose -> ADP + H+ + L-Xylulose 5-phosphate | cytosol | 2.7.1.53 | HMPREF9193_RS09895 [WP_021687999_1] | -
X5PL3E: L-xylulose 5-phosphate 3-epimerase | L-Xylulose 5-phosphate -> L-Ribulose 5-phosphate | cytosol | 5.1.3.22 | HMPREF9193_RS09900 [WP_021688000_1] | -

Genes: HMPREF9193_RS09350, murQ, HMPREF9193_RS09345, rihC, nagA, adhE, HMPREF9193_RS01945, malQ, hprK, mutS, HMPREF9193_RS03405, HMPREF9193_RS07670, HMPREF9193_RS10680, HMPREF9193_RS10795, HMPREF9193_RS05970, HMPREF9193_RS09390, HMPREF9193_RS09475, HMPREF9193_RS07605, HMPREF9193_RS05985, HMPREF9193_RS09715, deoC, HMPREF9193_RS04050, HMPREF9193_RS01225, HMPREF9193_RS07360, HMPREF9193_RS04525, HMPREF9193_RS08040, nagB, HMPREF9193_RS08280, HMPREF9193_RS05955, HMPREF9193_RS09035, HMPREF9193_RS03315, melA, HMPREF9193_RS04235, glpK, uxaC, HMPREF9193_RS07365, HMPREF9193_RS00715, HMPREF9193_RS03110, HMPREF9193_RS02615, HMPREF9193_RS09090, HMPREF9193_RS01750, HMPREF9193_RS09950, uxuA, pflB, HMPREF9193_RS01015, HMPREF9193_RS01875, pflA, HMPREF9193_RS01640, WP_021686218.1, HMPREF9193_RS07630, HMPREF9193_RS01515, HMPREF9193_RS03440, HMPREF9193_RS04960, HMPREF9193_RS10150, HMPREF9193_RS00605, HMPREF9193_RS04455, HMPREF9193_RS09800, HMPREF9193_RS03230, pta, rbsK, HMPREF9193_RS09895, HMPREF9193_RS09900, HMPREF9193_RS04055, HMPREF9193_RS00980, HMPREF9193_RS00050, HMPREF9193_RS07830, galE, xylA, HMPREF9193_RS01245, HMPREF9193_RS02410, WP_040847308.1